One subsystem of EMBL GEMs Pleomorphomonas oryzae DSM 16300, a genome-scale metabolic model of Pleomorphomonas oryzae DSM 16300: 3 reactions and 2 genes.
The model file names no subsystems; reactions are grouped by the subsystem or pathway that their identifiers have in BiGG, VMH, KEGG or MetaCyc, so a group may be only a fragment of its pathway.

1. Decaprenyl synthase, EC 2.5.1.91
   Farnesyl diphosphate + 7 Isopentenyl diphosphate → 7 Diphosphate + All trans Decaprenyl diphosphate  (cytosol)
   Genes: WP_051228535.1

2. Undecaprenyl-diphosphate synthase
   Isopentenyl diphosphate + All trans Decaprenyl diphosphate → Diphosphate + Undecaprenyl diphosphate  (cytosol)
   Genes: WP_051228535.1

3. 2C-methyl-D-erythritol 2,4 cyclodiphosphate dehydratase
   2-C-methyl-D-erythritol 2,4-cyclodiphosphate + H+ → 1-hydroxy-2-methyl-2-(E)-butenyl 4-diphosphate + H2O  (cytosol)
   Genes: WP_026790713.1

Subsystem: Polyprenyl Metabolism